Phospholipid metabolism in Geodermatophilus nigrescens

Class: Lipid metabolism. Proteins placed by automatic annotation (unreviewed entries).

Other members. Genes: SAMN05444351_1698 (A0A1M5HQS4), SAMN05444351_2770 (A0A1M5K7P4)
